ecModel (Yeast-Species-GEMs, ec_Tetrapisispora_blattae_GEM): Phosphonate and phosphinate metabolism
Organism: Henningerozyma blattae
18 reactions and 4 genes.

reaction | equation | compartment | EC | gene rule | PMID
choline phosphate cytididyltransferase | choline phosphate + CTP + H+ => CDP-choline + diphosphate | cytoplasm | 2.7.7.15 | PCT1 | -
phosphoethanolamine cytidyltransferase | CTP + H+ + O-phosphoethanolamine => CDP-ethanolamine + diphosphate | cytoplasm | 2.7.7.14 | ECT1 | -
ethanolaminephosphotransferase (1-16:0, 2-16:1), ER membrane | diglyceride (1-16:0, 2-16:1) + CDP-ethanolamine => H+ + CMP + phosphatidylethanolamine (1-16:0, 2-16:1) | endoplasmic reticulum membrane | 2.7.8.1, 2.7.8.2 | EPT1 | -
ethanolaminephosphotransferase (1-16:1, 2-16:1), ER membrane | diglyceride (1-16:1, 2-16:1) + CDP-ethanolamine => H+ + CMP + phosphatidylethanolamine (1-16:1, 2-16:1) | endoplasmic reticulum membrane | 2.7.8.1, 2.7.8.2 | EPT1 | -
ethanolaminephosphotransferase (1-18:0, 2-16:1), ER membrane | diglyceride (1-18:0, 2-16:1) + CDP-ethanolamine => H+ + CMP + phosphatidylethanolamine (1-18:0, 2-16:1) | endoplasmic reticulum membrane | 2.7.8.1, 2.7.8.2 | EPT1 | -
ethanolaminephosphotransferase (1-18:1, 2-16:1), ER membrane | diglyceride (1-18:1, 2-16:1) + CDP-ethanolamine => H+ + CMP + phosphatidylethanolamine (1-18:1, 2-16:1) | endoplasmic reticulum membrane | 2.7.8.1, 2.7.8.2 | EPT1 | -
ethanolaminephosphotransferase (1-16:0, 2-18:1), ER membrane | diglyceride (1-16:0, 2-18:1) + CDP-ethanolamine => H+ + CMP + phosphatidylethanolamine (1-16:0, 2-18:1) | endoplasmic reticulum membrane | 2.7.8.1, 2.7.8.2 | EPT1 | -
ethanolaminephosphotransferase (1-16:1, 2-18:1), ER membrane | diglyceride (1-16:1, 2-18:1) + CDP-ethanolamine => H+ + CMP + phosphatidylethanolamine (1-16:1, 2-18:1) | endoplasmic reticulum membrane | 2.7.8.1, 2.7.8.2 | EPT1 | -
ethanolaminephosphotransferase (1-18:0, 2-18:1), ER membrane | diglyceride (1-18:0, 2-18:1) + CDP-ethanolamine => H+ + CMP + phosphatidylethanolamine (1-18:0, 2-18:1) | endoplasmic reticulum membrane | 2.7.8.1, 2.7.8.2 | EPT1 | -
ethanolaminephosphotransferase (1-18:1, 2-18:1), ER membrane | diglyceride (1-18:1, 2-18:1) + CDP-ethanolamine => H+ + CMP + phosphatidylethanolamine (1-18:1, 2-18:1) | endoplasmic reticulum membrane | 2.7.8.1, 2.7.8.2 | EPT1 | -
cholinephosphotransferase (1-16:0, 2-16:1), ER membrane | diglyceride (1-16:0, 2-16:1) + CDP-choline => H+ + CMP + phosphatidylcholine (1-16:0, 2-16:1) | endoplasmic reticulum membrane | 2.7.8.1, 2.7.8.2 | EPT1 or CPT1 | -
cholinephosphotransferase (1-16:1, 2-16:1), ER membrane | diglyceride (1-16:1, 2-16:1) + CDP-choline => H+ + CMP + phosphatidylcholine (1-16:1, 2-16:1) | endoplasmic reticulum membrane | 2.7.8.1, 2.7.8.2 | EPT1 or CPT1 | -
cholinephosphotransferase (1-18:0, 2-16:1), ER membrane | diglyceride (1-18:0, 2-16:1) + CDP-choline => H+ + CMP + phosphatidylcholine (1-18:0, 2-16:1) | endoplasmic reticulum membrane | 2.7.8.1, 2.7.8.2 | EPT1 or CPT1 | -
cholinephosphotransferase (1-18:1, 2-16:1), ER membrane | diglyceride (1-18:1, 2-16:1) + CDP-choline => H+ + CMP + phosphatidylcholine (1-18:1, 2-16:1) | endoplasmic reticulum membrane | 2.7.8.1, 2.7.8.2 | EPT1 or CPT1 | -
cholinephosphotransferase (1-16:0, 2-18:1), ER membrane | diglyceride (1-16:0, 2-18:1) + CDP-choline => H+ + CMP + phosphatidylcholine (1-16:0, 2-18:1) | endoplasmic reticulum membrane | 2.7.8.1, 2.7.8.2 | EPT1 or CPT1 | -
cholinephosphotransferase (1-16:1, 2-18:1), ER membrane | diglyceride (1-16:1, 2-18:1) + CDP-choline => H+ + CMP + phosphatidylcholine (1-16:1, 2-18:1) | endoplasmic reticulum membrane | 2.7.8.1, 2.7.8.2 | EPT1 or CPT1 | -
cholinephosphotransferase (1-18:0, 2-18:1), ER membrane | diglyceride (1-18:0, 2-18:1) + CDP-choline => H+ + CMP + phosphatidylcholine (1-18:0, 2-18:1) | endoplasmic reticulum membrane | 2.7.8.1, 2.7.8.2 | EPT1 or CPT1 | -
cholinephosphotransferase (1-18:1, 2-18:1), ER membrane | diglyceride (1-18:1, 2-18:1) + CDP-choline => H+ + CMP + phosphatidylcholine (1-18:1, 2-18:1) | endoplasmic reticulum membrane | 2.7.8.1, 2.7.8.2 | EPT1 or CPT1 | -